# Mismatch repair - Salvelinus fontinalis (brook trout)
KEGG pathway sfon03430
Organism: Salvelinus fontinalis (brook trout) (Eukaryotes > Animals > Fishes > other Teleostei)
Genes are placed on KEGG's reference pathway by orthology. The organism may not use every step.
Class: Genetic Information Processing > Replication and repair

DNA mismatch repair (MMR) is a highly conserved biological pathway that plays a key role in maintaining genomic stability. MMR corrects DNA mismatches generated during DNA replication, thereby preventing mutations from becoming permanent in dividing cells. MMR also suppresses homologous recombination and was recently shown to play a role in DNA damage signaling. Defects in MMR are associated with genome-wide instability, predisposition to certain types of cancer including HNPCC, resistance to certain chemotherapeutic agents, and abnormalities in meiosis and sterility in mammalian systems. The Escherichia coli MMR pathway has been extensively studied and is well characterized. In E. coli, the mismatch-activated MutS-MutL-ATP complex licenses MutH to incise the nearest unmethylated GATC sequence. UvrD and an exonuclease generate a gap. This gap is filled by pol III and DNA ligase. The GATC sites are then methylated by Dam. Several human MMR proteins have been identified based on their homology to E. coli MMR proteins. These include human homologs of MutS and MutL. Although E. coli MutS and MutL proteins are homodimers, human MutS and MutL homologs are heterodimers. The role of hemimethylated dGATC sites as a signal for strand discrimination is not conserved from E. coli to human. Human MMR is presumed to be nick-directed in vivo, and is thought to discriminate daughter and template strands using a strand-specific nick.

Genes
  129833970: DNA polymerase delta catalytic subunit-like [K02327; EC 2.7.7.7]
  129834025: DNA polymerase delta catalytic subunit-like [K02327; EC 2.7.7.7]
  pold2 (129826738): DNA polymerase delta subunit 2 [K02328]
  pold3 (129868971): DNA polymerase delta subunit 3 [K03504]
  pold4 (129840960): DNA polymerase delta subunit 4 [K03505]
  129822190: replication protein A 70 kDa DNA-binding subunit-like [K07466]
  129831980: replication protein A 70 kDa DNA-binding subunit-like isoform X1 [K07466]
  mlh1 (129836089): DNA mismatch repair protein MLH1 [K08734]
  msh2 (129829104): DNA mismatch repair protein MSH2 [K08735]
  msh3 (129853922): DNA mismatch repair protein MSH3 [K08736]
  msh6 (129828777): DNA mismatch repair protein MSH6 [K08737]
  mlh3 (129812894): DNA mismatch repair protein MLH3 [K08739]
  rpa3 (129820076): replication factor A3 [K10740]
  129831010: replication factor A3 [K10740]
  lig1 (129813615): (RefSeq) DNA ligase 1 [K10747; EC 6.5.1.1, 6.5.1.6, 6.5.1.7]
  rfc1 (129843294): replication factor C subunit 1 [K10754]
  129855294: replication factor C subunit 4-like isoform X1 [K10755]
  129868423: replication factor C subunit 2-like [K10755]
  rfc3 (129823228): replication factor C subunit 3/5 [K10756]
  129826657: replication factor C subunit 3/5 [K10756]
  129828760: DNA mismatch repair protein PMS2 [K10858]
